Tricarboxylic acid cycle in Hoylesella shahii DSM 15611 = JCM 12083

Class: Carbohydrate metabolism. Proteins placed by automatic annotation (unreviewed entries).

Sub-pathway: succinate from succinyl-CoA (ligase route)
Step 1 of 1: succinate--CoA ligase (ADP-forming) (EC 6.2.1.5); succinate--CoA ligase (GDP-forming) (EC 6.2.1.4). Genes: sucD (EJ73_01860, A0A318HS30), sucC (EJ73_01859, A0A318I0S2)
  succinate + ATP + CoA = succinyl-CoA + ADP + phosphate [RHEA:17661]
  GTP + succinate + CoA = succinyl-CoA + GDP + phosphate [RHEA:22120]
